Organism: Candidatus Melainabacteria bacterium MEL.A1, genome GCA_001765415.1 (Other_Bacteria); 3 of 4 orthologous groups of one pathway present.

- ProB, Glutamate 5-kinase (COG0263; EC 2.7.2.11): BHV42_06555 (AOR39426.1, 379 aa)
- ProA, Gamma-glutamyl phosphate reductase (COG0014; EC 1.2.1.41): BHV42_06560 (AOR38893.1, 416 aa)
- ProC, Pyrroline-5-carboxylate reductase (COG0345; EC 1.5.1.2): BHV42_03270 (AOR38274.1, 270 aa)
Not found in this genome: OCDMu (COG2423)

Pathway or system: Proline biosynthesis.
